Organism: Oropetium thomaeum
Source: MapMan bin assignment (PLAZA 5.0)

Genes assigned to this bin (1):
- Ot_Chr7_g27477

MapMan bin: RNA processing > pre-mRNA splicing > U6-associated LSm accessory ribonucleoprotein complex > component LSm8
Identifier: 16.2.3.8
Parent bin: RNA processing > pre-mRNA splicing > U6-associated LSm accessory ribonucleoprotein complex
